Organism: Micromonospora coriariae. Proteins placed by automatic annotation (unreviewed entries).

Member: phosphoenolpyruvate carboxykinase (GTP) (EC 4.1.1.32). Genes: pckG (GA0070607_1746, A0A1C4V7W4)
  oxaloacetate + GTP = phosphoenolpyruvate + GDP + CO2 [RHEA:10388]
Member: fructose-bisphosphatase (EC 3.1.3.11). Genes: GA0070607_1729 (A0A1C4V7V0)
  beta-D-fructose 1,6-bisphosphate + H2O = beta-D-fructose 6-phosphate + phosphate [RHEA:11064]
Member: triose-phosphate isomerase (EC 5.3.1.1). Genes: tpiA (GA0070607_4417, A0A1C4WYX5)
  D-glyceraldehyde 3-phosphate = dihydroxyacetone phosphate [RHEA:18585]

Pathway: gluconeogenesis (carbohydrate biosynthesis) in Micromonospora coriariae.
